Clusters of the STRING functional association network
Organism: Aliivibrio wodanis

Small ribosomal subunit, and Ribosome: rpsK, rpsE, rpsS, rpsJ, rpsG
Aromatic amino acid family biosynthetic process: CED57454.1, aroK, aroB, trpG, tyrA, pheA, trpA, trpB, trpC, trpD, trpG-2, trpE, pabB, aroA, aroC, aroQ, aroE
Tryptophan biosynthesis: trpA, trpB, trpC, trpD, trpG-2
Chorismate metabolic process: aroK, aroB, tyrA, pheA, aroA, aroC, aroQ, aroE
Histidine biosynthesis: hisG, hisD, hisC, hisB, hisI
Cysteine and methionine metabolism, and D-methionine transport: metF, mtnN, luxS, metQ, metI, metN, ainR, ainS, CED71230.1, CED71469.1, aspC, metE, metK, metH
Methionine metabolic process, and Aspartate/other aminotransferase: metF, CED71469.1, aspC, metE, metK, metH
Quorum sensing, and Nucleobase catabolic process: mtnN, luxS, ainR, ainS, CED71230.1
Serine dehydratase beta chain, and De novo L-methionine biosynthetic process: dsdA, sdaA, serB, sdaA-2, metA
Nucleoside monophosphate metabolic process, and Pyrimidine metabolism: CED56699.1, CED56957.1, CED57064.1, deoD, pyrC, gsk, guaC, ppnP, CED57612.1, nutA, fre, add, gmk, pyrE, CED70212.1, purA, hpt, deoD-2, guaB, guaA, purL, glyA, CED70802.1, gpt, nutA-2, gsk-2, CED71050.1, purA-2, pyrD, CED71491.1, cdd, purT, purC, CED71672.1, udp, tdk, apt, purF, tmk, udk, pyrF, folD, purB, fhs, pyrP, upp, purM, purN, carB, carA, thyA, pyrB, pyrI, cpdB, CED72450.1, purH, purD, purE, purK
Pyrimidine metabolism, and Purine nucleoside monophosphate metabolic process: CED56699.1, CED56957.1, CED57064.1, deoD, gsk, guaC, ppnP, CED57612.1, nutA, add, gmk, purA, hpt, deoD-2, guaB, guaA, gpt, nutA-2, gsk-2, CED71050.1, purA-2, CED71491.1, cdd, CED71672.1, udp, tdk, apt, tmk, udk, upp, thyA, cpdB, CED72450.1
Purine metabolism: CED56699.1, CED56957.1, CED57064.1, deoD, gsk, guaC, ppnP, nutA, add, gmk, purA, hpt, deoD-2, guaB, guaA, gpt, nutA-2, gsk-2, CED71050.1, purA-2, CED71491.1, cdd, CED71672.1, udp, apt, udk, upp, cpdB
Nucleotidase activity, and Phosphorylase superfamily: CED56957.1, CED57064.1, deoD, ppnP, nutA, add, deoD-2, nutA-2, gsk-2, CED71050.1, CED71491.1, cdd, CED71672.1, udp, cpdB
5-Nucleotidase/apyrase: CED57064.1, nutA, nutA-2, CED71672.1, cpdB
Phosphorylase superfamily: deoD, deoD-2, CED71491.1, cdd, udp
Mixed, incl. Purine phosphoribosyltransferase activity, and GMP biosynthesis: CED56699.1, gsk, guaC, gmk, purA, hpt, guaB, guaA, gpt, purA-2, apt
GMP biosynthesis, and Adenylosuccinate synthetase: gsk, guaC, purA, guaB, guaA, purA-2
dTTP biosynthetic process, and DNA synthesis: CED57612.1, tdk, tmk, thyA, CED72450.1
Ribonucleoside monophosphate biosynthetic process, and Nucleobase cation symporter 2 family: pyrC, fre, pyrE, CED70212.1, purL, glyA, CED70802.1, pyrD, purT, purC, purF, pyrF, folD, purB, fhs, pyrP, purM, purN, carB, carA, pyrB, pyrI, purH, purD, purE, purK
De novo IMP biosynthetic process, and Tetrahydrofolate interconversion: purL, glyA, purT, purC, purF, folD, purB, fhs, purM, purN, purH, purD, purE, purK
De novo IMP biosynthetic process: purF, purM, purN, purD, purE, purK
Tetrahydrofolate interconversion, and De novo IMP biosynthetic process: purL, glyA, purT, folD, fhs, purH
De novo UMP biosynthetic process, and Flavoprotein pyridine nucleotide cytochrome reductase-like, FAD-binding domain: fre, pyrE, pyrD, pyrF, carB, carA, pyrB, pyrI
Ribonucleoside-diphosphate reductase complex, and AMP salvage: CED70671.1, adk, grxA, nrdA, nrdB, CED71723.1, CED71724.1
Mixed, incl. Folate biosynthesis, and Riboflavin metabolism: queE, frp, coaBC, coaD, queG, folB, folK-1, panC, panB, folK, pcnB, folP, queF, suhB, rlmN, nrdR, ribD, ribC, ribBA, ribH, nusB, panE, miaB, CED71234.1, ribA, ribE, CED71381.1, queC, folE, cvpA, CED71876.1, folC, truA, CED71880.1, tgt, queA, ribF, coaA
Mixed, incl. Folate biosynthesis, and Riboflavin metabolism: queE, frp, coaBC, coaD, queG, folB, folK-1, panC, panB, folK, pcnB, folP, queF, suhB, rlmN, nrdR, ribD, ribC, ribBA, ribH, nusB, panE, miaB, CED71234.1, ribA, ribE, CED71381.1, queC, folE, tgt, queA, ribF, coaA
Mixed, incl. Riboflavin metabolism, and Pantothenate metabolic process: frp, coaBC, coaD, folB, folK-1, panC, panB, folK, pcnB, folP, suhB, rlmN, nrdR, ribD, ribC, ribBA, ribH, nusB, panE, miaB, ribA, ribE, ribF, coaA
Riboflavin metabolism, and Transcription antitermination: frp, suhB, rlmN, nrdR, ribD, ribC, ribBA, ribH, nusB, miaB, ribA, ribE, ribF
Riboflavin biosynthesis: ribD, ribC, ribBA, ribH, ribA
Pantothenate metabolic process, and Coenzyme A biosynthesis: coaBC, coaD, panC, panB, pcnB, panE, coaA
Queuosine biosynthesis, and GTP cyclohydrolase activity: queE, queF, CED71234.1, CED71381.1, queC, folE
Large ribosomal subunit, and rRNA-binding: rplO, rpmD, rplR, rplF, rpsH, rplE, rplX, rplN, rpmC, rplP, rplV, rplB, rplW
Mixed, incl. Cell septum, and Toxin biosynthetic process: cvpA, CED71876.1, folC, truA, CED71880.1
Mixed, incl. Nicotinamide nucleotide metabolic process, and NAD(P)+ transhydrogenase activity: hutG, pntB, pntA, CED57253.1, CED57254.1, nadE, aspA, nadC, asnB, CED70967.1, nadA, npdA, ansA, nadK, nadB, nudC, sthA
NAD(P)+ transhydrogenase activity, and Nicotinamide nucleotide biosynthetic process: pntB, pntA, CED57254.1, nadE, npdA, nadK, sthA
Large ribosomal subunit, and rRNA-binding: rplO, rpmD, rplR, rplF, rpsH, rplE
Mixed, incl. Ureohydrolase, and Cyanoamino acid metabolism: hutG, aspA, asnB, CED70967.1, ansA
Citrate cycle (TCA cycle), and Proton-transporting ATP synthase complex: CED56675.1, gcvP, gcvH, CED57093.1, ppaC, glnA, frdD, frdC, frdB, CED70361.1, CED70394.1, zapE, CED70474.1, petB, CED70476.1, aceE, aceF, lpdA, acnB, CED70614.1, sdhC, sdhD, sdhA, sdhB, sucA, sucB, sucC, sucD, gdhB, icd, fdx-2, gltB, CED72267.1, glsA, murI, atpC, atpD, atpG, atpA, atpH, atpF, atpE, atpB, atpI
Oxidative phosphorylation, and CoA-ligase: CED56675.1, ppaC, frdD, frdC, frdB, CED70361.1, zapE, CED70474.1, petB, CED70476.1, CED70614.1, sdhC, sdhD, sdhA, sdhB, sucC, sucD, fdx-2, atpC, atpD, atpG, atpA, atpH, atpF, atpE, atpB, atpI
Proton-transporting ATP synthase complex, and Ubiquinol-cytochrome-c reductase activity: CED56675.1, ppaC, CED70474.1, petB, CED70476.1, CED70614.1, fdx-2, atpC, atpD, atpG, atpA, atpH, atpF, atpE, atpB, atpI
